Organism: Eshraghiella crossota DSM 2876. Proteins placed by automatic annotation (unreviewed entries).

Sub-pathway: acetyl-CoA from acetate
Step 1 of 2: acetate kinase (EC 2.7.2.1). Genes: ackA (BUTYVIB_00062, D4RWM6)
  acetate + ATP = acetyl phosphate + ADP [RHEA:11352]

Pathway: acetyl-CoA biosynthesis (metabolic intermediate biosynthesis) in Eshraghiella crossota DSM 2876.
